EMBL GEMs Paraburkholderia acidipaludis NBRC 101816: Nucleotides and nucleic acids
Organism: Paraburkholderia acidipaludis NBRC 101816
3 reactions and 3 genes.
The model file names no subsystems; reactions are grouped by the subsystem or pathway that their identifiers have in BiGG, VMH, KEGG or MetaCyc, so a group may be only a fragment of its pathway.

1. Deoxycytidine kinase (ADADir), EC 2.7.1.145, 2.7.1.213, 2.7.1.74
   ATP + Deoxycytidine -> ADP + DCMP + H+  (cytosol)

2. Deoxyinosine kinase (DINSK)
   ATP + Deoxyinosine -> ADP + DIMP  (cytosol)
   Genes: WP_027795775.1

3. Uricase (URIC), EC 1.7.3.3
   2 H2O + O2 + Urate -> Allantoin + CO2 + Hydrogen peroxide  (cytosol)
   Genes: WP_027793734.1 or WP_027793738.1